AGORA2 Streptococcus intermedius ATCC 27335: Reactions with no subsystem
Organism: Streptococcus intermedius ATCC 27335
12 reactions and 11 genes.

1. ATP synthase (four protons for one ATP) (ATPS4), EC 3.6.3.14
   ADP [cytosol] + 4 proton [extracellular space] + hydrogenphosphate [cytosol] -> ATP [cytosol] + Water [cytosol] + 3 proton [cytosol]
   Genes: HMPREF1654_RS04790 and unknown genes and HMPREF1654_RS04775 and HMPREF1654_RS04795 and HMPREF1654_RS04780 and unknown gene and HMPREF1654_RS04785

2. Fe2 NAD oxidoreductase (FE2DH)
   2 Fe2+ + proton + Nicotinamide adenine dinucleotide <-> 2 Fe3+ + Nicotinamide adenine dinucleotide - reduced  (cytosol)
   Genes: HMPREF1654_RS00750

3. bio1
   0.0079397 10-Formyltetrahydrofolate + 0.0079397 2-Demethylmenaquinone 8 + 0.0079397 5-Methyltetrahydrofolate + 0.0079397 acyl carrier protein + 0.0018061 Peptidoglycan polymer (n subunits) + 0.0079397 Adenosylcobalamin + 0.0018061 Anteisoheptadecanoyllipoteichoic acid (n=24), linked, unsubstituted + 0.0018061 Anteisoheptadecanoyllipoteichoic acid (n=24), linked, N-acetyl-D-glucosamine + 0.0018061 Anteisoheptadecanoyllipoteichoic acid (n=24), linked, D-alanine substituted + 0.0018061 Anteisoheptadecanoyllipoteichoic acid (n=24), linked, glucose substituted + 0.26756 L-alanine + 0.0079397 S-Adenosyl-L-methionine + 0.1934 L-arginine + 0.14833 L-asparagine + 0.14833 L-aspartate + 41.2914 ATP + 0.0079397 calcium(2+) + 0.0079397 Chloride + 0.0085871 cardiolipin (tetraoctadecanoyl, n-C18:0) + 0.0085871 cardiolipin (14-methyl-hexadecanoyl, anteiso-C17) + 0.0085871 cardiolipin (15-methyl-hexadecanoyl, iso-C17) + 0.0079397 Coenzyme A + 0.0079397 Co2+ + 0.026124 CTP + 0.0079397 Cu2+ + 0.056954 L-cysteine + 0.016744 dATP + 0.010133 dCTP + 0.010133 dGTP + DNA replication + 0.016744 dTTP + 0.0079397 Flavin adenine dinucleotide oxidized + 0.0079397 Fe2+ + 0.0079397 Fe3+ + 0.261 L-glutamine + 0.261 L-glutamate + 0.40933 Glycine + 0.0018061 glycerol teichoic acid (n=45), linked, unsubstituted + 0.0018061 glycerol teichoic acid (n=45), linked, D-ala substituted + 0.0018061 glycerol teichoic acid (n=45), linked, glucose substituted + 0.0079397 Reduced glutathione + 0.042403 GTP + 41.257 proton + 0.081948 L-histidine + 0.0018061 Isoheptadecanoyllipoteichoic acid (n=24), linked, unsubstituted + 0.0018061 Isoheptadecanoyllipoteichoic acid (n=24), linked, N-acetyl-D-glucosamine + 0.0018061 Isoheptadecanoyllipoteichoic acid (n=24), linked, D-alanine substituted + 0.0018061 Isoheptadecanoyllipoteichoic acid (n=24), linked, glucose substituted + 0.27043 L-isoleucine + 0.0079397 potassium + 0.34746 L-leucine + 0.3237 L-lysine + 0.1135 L-methionine + 0.0079397 magnesium + 0.0079397 Mn2+ + 0.0079397 Menaquinone 8 + 0.0079397 Nicotinamide adenine dinucleotide + 0.0079397 Nicotinamide adenine dinucleotide phosphate + 0.0085871 phosphatidylethanolamine (dioctadecanoyl, n-C18:0) + 0.0085871 Phosphatidylethanolamine (14-methyl-hexadecanoyl, anteiso-C17) + 0.0085871 Phosphatidylethanolamine (15-methyl-hexadecanoyl, iso-C17) + 0.0085871 Phosphatidylglycerol (dioctadecanoyl, n-C18:0) + 0.0085871 Phosphatidylglycerol (14-methyl-hexadecanoyl, anteiso-C17) + 0.0085871 Phosphatidylglycerol (15-methyl-hexadecanoyl, iso-C17) + 0.17619 L-phenylalanine + 0.0079397 Protoheme + 0.16103 L-proline + Protein biosynthesis + 0.0079397 Putrescine + 0.0079397 Pyridoxal 5-phosphate + 0.0079397 Ubiquinone-8 + 0.0079397 Riboflavin + RNA transcription + 0.21675 L-serine + 0.0079397 Siroheme + 0.0079397 sulfate + 0.0079397 Spermidine + 0.0018061 Stearoyllipoteichoic acid (n=24), linked, unsubstituted + 0.0018061 Stearoyllipoteichoic acid (n=24), linked, N-acetyl-D-glucosamine + 0.0018061 Stearoyllipoteichoic acid (n=24), linked, D-alanine substituted + 0.0018061 Stearoyllipoteichoic acid (n=24), linked, glucose substituted + 0.0018061 minor teichoic acid (acetylgalactosamine glucose phosphate, n=30) + 0.0079397 5,6,7,8-Tetrahydrofolate + 0.0079397 Thiamine diphosphate + 0.18684 L-threonine + 0.054496 L-tryptophan + 0.11104 L-tyrosine + 0.0018061 Undecaprenyl diphosphate + 0.028225 UTP + 0.30772 L-valine + 0.0079397 Zinc -> 0.0072242 Peptidoglycan polymer (n-1 subunits) + 41.257 ADP + 0.0079397 apoprotein + Produced biomass + 0.0079397 Cobinamide + 0.0079397 5,6-Dimethylbenzimidazole + 45.354 Water + 41.2491 hydrogenphosphate + 0.1849 Diphosphate  (cytosol)

4. flavin reductase (NAD) (FLVRx), EC 1.5.1.36, 1.5.1.41
   proton + Nicotinamide adenine dinucleotide - reduced + Riboflavin -> Nicotinamide adenine dinucleotide + Reduced riboflavin  (cytosol)
   Genes: HMPREF1654_RS04365

5. frdo (FRDO), EC 1.18.1.2
   Reduced ferredoxin + Nicotinamide adenine dinucleotide phosphate -> Oxidized ferredoxin + proton + Nicotinamide adenine dinucleotide phosphate - reduced  (cytosol)
   Genes: DQN42_RS06170 [WP_003076561.1]

6. NADH dehydrogenase (menaquinone-8 & 0 protons) (NADH10), EC 1.6.5.3
   proton + Menaquinone 8 + Nicotinamide adenine dinucleotide - reduced -> Menaquinol 8 + Nicotinamide adenine dinucleotide  (cytosol)
   Genes: DQN42_RS02335 [WP_003078427.1]

7. NADH dehydrogenase (ubiquinone-8 ) (NADH5), EC 1.6.5.3
   proton + Nicotinamide adenine dinucleotide - reduced + Ubiquinone-8 -> Nicotinamide adenine dinucleotide + Ubiquinol-8  (cytosol)
   Genes: DQN42_RS02335 [WP_003078427.1]

8. NADH dehydrogenase (ubiquinone-8 & 3.5 protons) (NADH6), EC 1.6.5.3
   4.5 proton [cytosol] + Nicotinamide adenine dinucleotide - reduced [cytosol] + Ubiquinone-8 [cytosol] -> 3.5 proton [extracellular space] + Nicotinamide adenine dinucleotide [cytosol] + Ubiquinol-8 [cytosol]
   Genes: nox [WP_003076456.1]

9. NADH dehydrogenase (menaquinone-8 & 2 protons) (NADH7), EC 1.6.5.3
   3 proton [cytosol] + Menaquinone 8 [cytosol] + Nicotinamide adenine dinucleotide - reduced [cytosol] -> 2 proton [extracellular space] + Menaquinol 8 [cytosol] + Nicotinamide adenine dinucleotide [cytosol]
   Genes: nox [WP_003076456.1]

10. NADH dehydrogenase (demethylmenaquinone-8 & 2.8 protons) (NADH8), EC 1.6.5.3
   2-Demethylmenaquinone 8 [cytosol] + 3.8 proton [cytosol] + Nicotinamide adenine dinucleotide - reduced [cytosol] -> 2-Demethylmenaquinol 8 [cytosol] + 2.8 proton [extracellular space] + Nicotinamide adenine dinucleotide [cytosol]
   Genes: nox [WP_003076456.1]

11. NADH dehydrogenase (demethylmenaquinone-8 & 0 protons) (NADH9), EC 1.6.5.3
   2-Demethylmenaquinone 8 + proton + Nicotinamide adenine dinucleotide - reduced -> 2-Demethylmenaquinol 8 + Nicotinamide adenine dinucleotide  (cytosol)
   Genes: DQN42_RS02335 [WP_003078427.1]

12. sn-glycerol 3-phosphate:quinone oxidoreductase (SNG3PQOR)
   Glycerol 3-phosphate + Chinone <-> Dihydroxyacetone phosphate + Hydroquinone  (cytosol)
   Genes: DQN42_RS08510 [WP_003076007.1]

Genes: HMPREF1654_RS04790, HMPREF1654_RS04775, HMPREF1654_RS04795, HMPREF1654_RS04780, HMPREF1654_RS04785, HMPREF1654_RS00750, HMPREF1654_RS04365, DQN42_RS06170, DQN42_RS02335, nox, DQN42_RS08510